Cellular respiration > oxidative phosphorylation > NADH dehydrogenase complex
Lonicera japonica, MapMan bin assignment (PLAZA 5.0)

Identifier: 2.4.1
Parent bin: Cellular respiration > oxidative phosphorylation
Child terms with annotated genes: Cellular respiration > oxidative phosphorylation > NADH dehydrogenase complex > module N (electron input) (2); Cellular respiration > oxidative phosphorylation > NADH dehydrogenase complex > module Q (electron output) (4); Cellular respiration > oxidative phosphorylation > NADH dehydrogenase complex > module P (proton translocation) (4); Cellular respiration > oxidative phosphorylation > NADH dehydrogenase complex > non-core modules (14); Cellular respiration > oxidative phosphorylation > NADH dehydrogenase complex > assembly (1)

Cellular respiration > oxidative phosphorylation > NADH dehydrogenase complex > module N (electron input) (2):
- Lj2A1160T39
- Lj2A517T45

Cellular respiration > oxidative phosphorylation > NADH dehydrogenase complex > module Q (electron output) (4):
Lj7A279G24 Lj2P1227T100 Lj5A197T63 Lj2P1224T99

Cellular respiration > oxidative phosphorylation > NADH dehydrogenase complex > module P (proton translocation) (4):
Lj2A1221T109, Lj2P1233T102, Lj2P1236T75, Lj2P92T86

Cellular respiration > oxidative phosphorylation > NADH dehydrogenase complex > non-core modules (14):
Lj1A1007T57, Lj1A1007T58, Lj1C74T17, Lj2A456G49, Lj2A602G38, Lj2C215G2, Lj3A888T26, Lj4A204T65, Lj4A37T66, Lj4A71G62, Lj5A722T6, Lj5C189G13, Lj7A107G20, Lj7E499T0

Cellular respiration > oxidative phosphorylation > NADH dehydrogenase complex > assembly (1):
Lj4C17T8
